Organism: Heterocephalus glaber
Source: Rat Genome Database Pathway Ontology annotations
Evidence codes: ISO sequence orthology

Genes annotated directly: ISO from SMPDB (28):
- Acadsb (acyl-CoA dehydrogenase short/branched chain)
- Dbt (dihydrolipoamide branched chain transacylase E2)
- Mmut (methylmalonyl-CoA mutase)
- Bckdhb (branched chain keto acid dehydrogenase E1 subunit beta)
- Acads (acyl-CoA dehydrogenase short chain)
- Aldh2 (aldehyde dehydrogenase 2 family member)
- Acat1 (acetyl-CoA acetyltransferase 1)
- Acadm (acyl-CoA dehydrogenase medium chain)
- Aldh6a1 (aldehyde dehydrogenase 6 family member A1)
- Oxct1 (3-oxoacid CoA-transferase 1)
- Hibadh (3-hydroxyisobutyrate dehydrogenase)
- Dld (dihydrolipoamide dehydrogenase)
- Acaa2 (acetyl-CoA acyltransferase 2)
- Hmgcs2 (3-hydroxy-3-methylglutaryl-CoA synthase 2)
- Hmgcl (3-hydroxy-3-methylglutaryl-CoA lyase)
- Mccc2 (methylcrotonyl-CoA carboxylase subunit 2)
- Abat (4-aminobutyrate aminotransferase)
- Pcca (propionyl-CoA carboxylase subunit alpha)
- Bcat1 (branched chain amino acid transaminase 1)
- Auh (AU RNA binding methylglutaconyl-CoA hydratase)
- Acad8 (acyl-CoA dehydrogenase family member 8)
- Hibch (3-hydroxyisobutyryl-CoA hydrolase)
- Echs1 (enoyl-CoA hydratase, short chain 1)
- Bckdha (branched chain keto acid dehydrogenase E1 subunit alpha)
- Mccc1 (methylcrotonyl-CoA carboxylase subunit 1)
- Pccb (propionyl-CoA carboxylase subunit beta)
- Hsd17b10 (hydroxysteroid 17-beta dehydrogenase 10)
- Mcee (methylmalonyl-CoA epimerase)

Pathway: methylmalonate semialdehyde dehydrogenase deficiency pathway
A rare autosomal recessive disorder resulting from alterations purine-pyrimidine and/or amino acid metabolic pathways.
Identifier: PW:0001809
Parent terms: is a inborn error of amino acid metabolism pathway; is a inborn error of purine-pyrimidine metabolism pathway
